A KEGG organism pathway
Organism: Qipengyuania flava (Prokaryotes > Bacteria > Alphaproteobacteria > Qipengyuania)
The steps and any description are KEGG's general ones. This genome's genes are matched to them by orthology.

Reaction sequence 1:
1) D-Fructose 6-phosphate => D-Glucosamine 6-phosphate. L-Glutamine + D-Fructose 6-phosphate <=> L-Glutamate + D-Glucosamine 6-phosphate (R00768, EC 2.6.1.16). Catalysed by glutamine---fructose-6-phosphate transaminase (isomerizing): glmS (CHH26_11660).
2) D-Glucosamine 6-phosphate <=> alpha-D-Glucosamine 1-phosphate. alpha-D-Glucosamine 1-phosphate <=> D-Glucosamine 6-phosphate (R02060, EC 5.4.2.10). Catalysed by phosphoglucosamine mutase: CHH26_03695.
3) alpha-D-Glucosamine 1-phosphate => N-Acetyl-alpha-D-glucosamine 1-phosphate. Acetyl-CoA + alpha-D-Glucosamine 1-phosphate <=> CoA + N-Acetyl-alpha-D-glucosamine 1-phosphate (R05332, EC 2.3.1.157). Catalysed by bifunctional UDP-N-acetylglucosamine pyrophosphorylase / glucosamine-1-phosphate N-acetyltransferase: glmU (CHH26_05500).
4) N-Acetyl-alpha-D-glucosamine 1-phosphate => UDP-N-acetyl-alpha-D-glucosamine. UTP + N-Acetyl-alpha-D-glucosamine 1-phosphate <=> Diphosphate + UDP-N-acetyl-alpha-D-glucosamine (R00416, EC 2.7.7.23). Catalysed by bifunctional UDP-N-acetylglucosamine pyrophosphorylase / glucosamine-1-phosphate N-acetyltransferase: glmU.
5) UDP-N-acetyl-alpha-D-glucosamine => UDP-N-acetyl-3-(1-carboxyvinyl)-D-glucosamine. Phosphoenolpyruvate + UDP-N-acetyl-alpha-D-glucosamine <=> UDP-N-acetyl-3-(1-carboxyvinyl)-D-glucosamine + Orthophosphate (R00660, EC 2.5.1.7). Catalysed by UDP-N-acetylglucosamine 1-carboxyvinyltransferase: murA (CHH26_00410).
6) UDP-N-acetyl-3-(1-carboxyvinyl)-D-glucosamine => UDP-N-acetylmuramate. UDP-N-acetylmuramate + NAD+ <=> UDP-N-acetyl-3-(1-carboxyvinyl)-D-glucosamine + NADH + H+ (R03191, EC 1.3.1.98). Catalysed by UDP-N-acetylmuramate dehydrogenase: CHH26_12225. Alternatively: UDP-N-acetylmuramate + NADP+ <=> UDP-N-acetyl-3-(1-carboxyvinyl)-D-glucosamine + NADPH + H+ (R03192, EC 1.3.1.98). Catalysed by UDP-N-acetylmuramate dehydrogenase: CHH26_12225.

Reaction sequence 2:
1) D-Fructose 6-phosphate <=> D-Mannose 6-phosphate. D-Mannose 6-phosphate <=> D-Fructose 6-phosphate (R00772, EC 5.3.1.8). Catalysed by mannose-6-phosphate isomerase: CHH26_13040, CHH26_06850.
2) D-Mannose 6-phosphate <=> D-Mannose 1-phosphate (R01818, EC 5.4.2.8). Catalysed by phosphomannomutase: CHH26_01610.
3) D-Mannose 1-phosphate <=> GDP-mannose. GTP + D-Mannose 1-phosphate <=> Diphosphate + GDP-mannose (R00885, EC 2.7.7.13). Catalysed by mannose-1-phosphate guanylyltransferase: CHH26_13045, CHH26_06855.

Reaction sequence 3:
1) UDP-glucose => UDP-glucuronate. UDP-glucose + H2O + 2 NAD+ <=> UDP-glucuronate + 2 NADH + 2 H+ (R00286, EC 1.1.1.22). Catalysed by UDPglucose 6-dehydrogenase: CHH26_13065, CHH26_06685.
2) UDP-glucuronate <=> UDP-D-galacturonate (R01385, EC 5.1.3.6). Catalysed by UDP-glucuronate 4-epimerase: CHH26_06690.

Reaction sequence 4 (genes listed for only part of it):
1) alpha-D-Glucose => alpha-D-Glucose 6-phosphate. ATP + alpha-D-Glucose <=> ADP + alpha-D-Glucose 6-phosphate (R01786, EC 2.7.1.2). Catalysed by glucokinase: glk (CHH26_13215).
2) alpha-D-Glucose 6-phosphate <=> D-Glucose 1-phosphate. Reaction R00959. No gene is listed for this step.
3) D-Glucose 1-phosphate <=> UDP-glucose. UTP + D-Glucose 1-phosphate <=> Diphosphate + UDP-glucose (R00289, EC 2.7.7.9). Catalysed by UTP--glucose-1-phosphate uridylyltransferase: CHH26_00415.

Reaction sequence 5 (genes listed for only part of it):
1) 1,6-Anhydro-N-acetyl-beta-muramate => N-Acetylmuramic acid 6-phosphate. Reaction R12755. No gene is listed for this step.
2) N-Acetylmuramic acid 6-phosphate => N-Acetylmuramate. Reaction R11785. No gene is listed for this step.
3) N-Acetylmuramate => N-Acetylmuramic acid alpha-1-phosphate. N-Acetylmuramate + ATP <=> N-Acetylmuramic acid alpha-1-phosphate + ADP (R11024, EC 2.7.1.221). Catalysed by N-acetylmuramate 1-kinase: CHH26_09580.
4) N-Acetylmuramic acid alpha-1-phosphate => UDP-N-acetylmuramate. N-Acetylmuramic acid alpha-1-phosphate + UTP <=> UDP-N-acetylmuramate + Diphosphate (R11025, EC 2.7.7.99). Catalysed by N-acetyl-alpha-D-muramate 1-phosphate uridylyltransferase: CHH26_09575.

Further reactions:
  UDP-glucose <=> UDP-alpha-D-galactose (R00291, EC 5.1.3.2). Catalysed by UDP-glucose 4-epimerase: galE (CHH26_13105), galE (CHH26_14755).
  UDP-N-acetyl-alpha-D-glucosamine <=> UDP-N-acetyl-D-mannosamine (R00420, EC 5.1.3.14). Catalysed by UDP-N-acetylglucosamine 2-epimerase (non-hydrolysing): CHH26_13095, CHH26_01340.
  N-Acetyl-D-glucosamine => N-Acetyl-alpha-D-glucosamine 1-phosphate. N-Acetyl-D-glucosamine + ATP <=> N-Acetyl-alpha-D-glucosamine 1-phosphate + ADP (R08968, EC 2.7.1.162, 2.7.1.-). Catalysed by N-acetylmuramate 1-kinase: CHH26_09580.
  Chitobiose => N-Acetyl-D-glucosamine. Chitobiose + H2O <=> 2 N-Acetyl-D-glucosamine (R00022, EC 3.2.1.52). Catalysed by beta-N-acetylhexosaminidase: CHH26_12435.
  alpha-D-Glucose 6-phosphate <=> beta-D-Fructose 6-phosphate (R02740, EC 5.3.1.9). Catalysed by glucose-6-phosphate isomerase: CHH26_06070.
  alpha-D-Glucose 6-phosphate <=> D-Fructose 6-phosphate (R13199, EC 5.3.1.9). Catalysed by glucose-6-phosphate isomerase: CHH26_06070.
  1,4-beta-D-Xylan => D-Xylose. D-Xylose + 1,4-beta-D-Xylan <=> 1,4-beta-D-Xylan + H2O (R01433, EC 3.2.1.37). Catalysed by xylan 1,4-beta-xylosidase: CHH26_04270.
  D-Mannose => D-Mannose 6-phosphate. Protein N(pi)-phospho-L-histidine + D-Mannose <=> Protein histidine + D-Mannose 6-phosphate (R02630, EC 2.7.1.191). Catalysed by mannose PTS system EIIA component: CHH26_11995.
  GDP-L-fucose <=> GDP-4-dehydro-6-deoxy-D-mannose. GDP-L-fucose + NADP+ <=> GDP-4-dehydro-6-deoxy-D-mannose + NADPH + H+ (R05692, EC 1.1.1.271). Catalysed by GDP-L-fucose synthase: CHH26_13050.

Other genes on the map:
  CHH26_01345: UDP-N-acetyl-D-mannosamine dehydrogenase [K02472; EC 1.1.1.336]
  CHH26_06765: Vi polysaccharide biosynthesis protein VipA/TviB [K02474; EC 1.1.1.136, 1.1.1.-]
  gmd (CHH26_13055): GDP-mannose 4,6-dehydratase [K01711; EC 4.2.1.47]

Compounds on the reference map, across all species:
UDP-glucose; D-Glucose; UDP-N-acetyl-alpha-D-glucosamine; UDP-alpha-D-galactose; D-Fructose 6-phosphate; D-Fructose; GDP-mannose; D-Glucose 1-phosphate; CMP-N-acetylneuraminate; N-Acetyl-D-glucosamine; D-Mannose; UDP-glucuronate; D-Xylose; UDP-D-xylose; D-Glucuronate; UDP-N-acetyl-D-galactosamine; D-Arabinose; L-Arabinose; alpha-D-Glucose; N-Acetylneuraminate; D-Mannose 6-phosphate; GDP-L-fucose; D-Glucosamine; D-Galacturonate; D-Glucosamine 6-phosphate; N-Acetyl-D-glucosamine 6-phosphate; GDP-glucose; alpha-D-Galactose 1-phosphate; Chitin; ADP-glucose; CDP-glucose; UDP-D-galacturonate; D-Mannose 1-phosphate; N-Acetyl-D-mannosamine; alpha-D-Glucose 6-phosphate; Pectin; Chitosan; UDP-L-arabinose; GDP-D-mannuronate; alpha-D-Galactose; Ferricytochrome b5; Ferrocytochrome b5; L-Fucose; UDP-N-acetylmuramate; N-Acetyl-D-galactosamine; UDP-N-acetyl-D-mannosamine; CDP-4-dehydro-6-deoxy-D-glucose; GDP-4-dehydro-6-deoxy-D-mannose; UDP-apiose; Chitobiose; CDP-abequose; UDP-L-rhamnose; GDP-L-galactose; 1,4-beta-D-Xylan; Arabinan; N-Acetylmuramate; GDP-6-deoxy-D-talose; L-Fucose 1-phosphate; GDP-6-deoxy-D-mannose; N-Glycoloyl-neuraminate; CDP-3,6-dideoxy-D-glucose; CDP-3,6-dideoxy-D-mannose; CMP-N-glycoloylneuraminate; UDP-alpha-D-galactofuranose; beta-L-Arabinose 1-phosphate; 1-Phospho-alpha-D-galacturonate; UDP-4-dehydro-6-deoxy-D-glucose; N-Acetyl-D-mannosamine 6-phosphate; CDP-4-dehydro-3,6-dideoxy-D-glucose; N-Acetyl-alpha-D-glucosamine 1-phosphate; UDP-N-acetyl-2-amino-2-deoxy-D-glucuronate; UDP-2-acetamido-4-dehydro-2,6-dideoxyglucose; UDP-2-acetamido-4-amino-2,4,6-trideoxy-alpha-D-glucose; UDP-N-acetyl-3-(1-carboxyvinyl)-D-glucosamine; D-Glucuronate 1-phosphate; D-Glucosaminide; alpha-D-Glucosamine 1-phosphate; UDP-N-acetyl-D-mannosaminouronate; N-Acetylneuraminate 9-phosphate; D-Galactosamine 6-phosphate; UDP-6-sulfoquinovose; UDP-N-acetyl-D-galactosaminuronic acid; GDP-L-gulose; UDP-L-Ara4N; UDP-L-Ara4FN; UDP-L-Ara4O; Undecaprenyl phosphate alpha-L-Ara4FN; Undecaprenyl phosphate alpha-L-Ara4N; alpha-D-Arabinopyranose 1-phosphate; N-Acetylmuramic acid 6-phosphate; GDP-D-arabinopyranose; CDP-4-dehydro-3,6-dideoxy-D-glucose epimer; CDP-ascarylose; UDP-4-keto-rhamnose; N-Acetyl-alpha-D-galactosamine 1-phosphate; UDP-L-arabinofuranose; UDP-2,3-diacetamido-2,3-dideoxy-alpha-D-glucuronate; UDP-2,3-diacetamido-2,3-dideoxy-alpha-D-mannuronate; 1,6-Anhydro-N-acetyl-beta-muramate; UDP-2-acetamido-2,6-dideoxy-beta-L-arabino-hexos-4-ulose; UDP-4-amino-4,6-dideoxy-N-acetyl-beta-L-altrosamine; UDP-2,4-bis(acetamido)-2,4,6-trideoxy-beta-L-altropyranose; 2,4-Bis(acetamido)-2,4,6-trideoxy-beta-L-altropyranose; Pseudaminic acid; CMP-pseudaminic acid; UDP-N,N'-diacetylbacillosamine; UDP-2-acetamido-3-amino-2,3-dideoxy-alpha-D-glucuronate; UDP-2-acetamido-2-deoxy-alpha-D-ribo-hex-3-uluronate; N,N'-Diacetyllegionaminate; CMP-N,N'-diacetyllegionaminate; 2,4-Diacetamido-2,4,6-trideoxy-D-mannopyranose; GDP-4-amino-4,6-dideoxy-alpha-D-mannose; GDP-4-acetamido-4,6-dideoxy-alpha-D-mannose; 3-Deoxy-D-glycero-D-galacto-non-2-ulopyranosonate; N-Acetylmuramic acid alpha-1-phosphate; 3-Deoxy-D-glycero-D-galacto-non-2-ulopyranosonate 9-phosphate; CMP-3-deoxy-D-glycero-D-galacto-non-2-ulopyranosonate; alpha-D-Galactosamine 1-phosphate

This pathway is Amino sugar and nucleotide sugar metabolism - Qipengyuania flava.
KEGG pathway efv00520
Class: Metabolism > Carbohydrate metabolism

Modules complete in this genome:
  UDP-GlcNAc biosynthesis, prokaryotes, Fru-6P => UDP-GlcNAc (M00909)
  UDP-MurNAc biosynthesis, Fru-6P => UDP-MurNAc (M00995)
  UDP-GlcA/GalA biosynthesis, UDP-Glc => UDP-GlcA => UDP-GalA (M00999)
  GDP-Man biosynthesis, Fru-6P => GDP-Man (M01000)

Related pathways:
  Glycolysis / Gluconeogenesis; Pentose and glucuronate interconversions; Fructose and mannose metabolism; Galactose metabolism; Ascorbate and aldarate metabolism; Starch and sucrose metabolism; Peptidoglycan biosynthesis
